AGORA2 Bifidobacterium adolescentis ERR2230053: Histidine metabolism
Organism: Bifidobacterium adolescentis ERR2230053
11 reactions and 23 genes.

reaction | equation | compartment | EC | gene rule | PMID
ATP phosphoribosyltransferase | ATP + 5-Phospho-alpha-D-ribose 1-diphosphate => Diphosphate + 1-(5-Phosphoribosyl)-ATP | cytosol | 2.4.2.17 | ERR2230053.contigs.RAST.CDS.1101 or ERR2230053.contigs.RAST.CDS.2245 | -
phosphoribosyl-ATP pyrophosphatase | H2O + 1-(5-Phosphoribosyl)-ATP => H+ + Diphosphate + 1-(5-Phosphoribosyl)-AMP | cytosol | 3.6.1.31 | (ERR2230053.contigs.RAST.CDS.107 or ERR2230053.contigs.RAST.CDS.293 or ERR2230053.contigs.RAST.CDS.2238) and (ERR2230053.contigs.RAST.CDS.1102 or ERR2230053.contigs.RAST.CDS.2244) | -
phosphoribosyl-AMP cyclohydrolase | H2O + 1-(5-Phosphoribosyl)-AMP => 1-(5-Phosphoribosyl)-5-[(5-phosphoribosylamino)methylideneamino]imidazole-4-carboxamide | cytosol | 3.5.4.19 | (ERR2230053.contigs.RAST.CDS.2244 or ERR2230053.contigs.RAST.CDS.1102) and (ERR2230053.contigs.RAST.CDS.107 or ERR2230053.contigs.RAST.CDS.293 or ERR2230053.contigs.RAST.CDS.2238) | -
1-(5-phosphoribosyl)-5-[(5-phosphoribosylamino)methylideneamino)imidazole-4-carboxamide isomerase | 1-(5-Phosphoribosyl)-5-[(5-phosphoribosylamino)methylideneamino]imidazole-4-carboxamide <=> 5-[(5-phospho-1-deoxyribulos-1-ylamino)methylideneamino]-1-(5-phosphoribosyl)imidazole-4-carboxamide | cytosol | 5.3.1.16 | ERR2230053.contigs.RAST.CDS.889 or ERR2230053.contigs.RAST.CDS.412 or ERR2230053.contigs.RAST.CDS.2588 | -
Imidazole-glycerol-3-phosphate synthase | L-glutamine + 5-[(5-phospho-1-deoxyribulos-1-ylamino)methylideneamino]-1-(5-phosphoribosyl)imidazole-4-carboxamide => 5-Amino-1-(5-Phospho-D-ribosyl)imidazole-4-carboxamide + D-erythro-1-(Imidazol-4-yl)glycerol 3-phosphate + L-glutamate + H+ | cytosol | 2.4.2.- | (ERR2230053.contigs.RAST.CDS.2587 or ERR2230053.contigs.RAST.CDS.413) and (ERR2230053.contigs.RAST.CDS.294 or ERR2230053.contigs.RAST.CDS.2237) | -
imidazoleglycerol-phosphate dehydratase | D-erythro-1-(Imidazol-4-yl)glycerol 3-phosphate => H2O + 3-(Imidazol-4-yl)-2-oxopropyl phosphate | cytosol | 4.2.1.19 | ERR2230053.contigs.RAST.CDS.415 or ERR2230053.contigs.RAST.CDS.2585 | -
Histidinol-phosphate aminotransferase (EC 2.6.1.9) | 2-Oxoglutarate + L-Histidinol phosphate <=> L-glutamate + 3-(Imidazol-4-yl)-2-oxopropyl phosphate | cytosol | 2.6.1.9 | unknown gene and (ERR2230053.contigs.RAST.CDS.2584 or ERR2230053.contigs.RAST.CDS.416) | -
L-histidinol:NAD+ oxidoreductase | L-Histidinol + NAD+ <=> H+ + L-Histidinal + NADH | cytosol | - | ERR2230053.contigs.RAST.CDS.417 or ERR2230053.contigs.RAST.CDS.2583 | -
L-histidinal:NAD+ oxidoreductase | H2O + L-Histidinal + NAD+ => 2 H+ + L-histidine + NADH | cytosol | - | ERR2230053.contigs.RAST.CDS.417 or ERR2230053.contigs.RAST.CDS.2583 | -
Histidase | L-histidine => Ammonium + Urocanate | cytosol | 4.3.1.3 | ERR2230053.contigs.RAST.CDS.1265 | -
Imidazole Acetaldeyde Dehydrogenase | H2O + imidazole-4-acetaldehyde + NAD+ => 2 H+ + imidazol-4-ylacetate + NADH | cytosol | 1.2.1.3 | ERR2230053.contigs.RAST.CDS.1502 or ERR2230053.contigs.RAST.CDS.272 | -